# Thiamine metabolism - Shigella sp. PAMC 28760
KEGG pathway shq00730
Organism: Shigella sp. PAMC 28760 (Prokaryotes > Bacteria > Enterobacteria > Shigella)
Genes are placed on KEGG's reference pathway by orthology. The organism may not use every step.
Class: Metabolism > Metabolism of cofactors and vitamins

Thiamine biosynthesis, prokaryotes, AIR (+ DXP/tyrosine) => TMP/TPP (module M00127, complete in this genome)
1. Sulfur-carrier protein => Adenylyl-[sulfur-carrier protein]. Sulfur-carrier protein + ATP <=> Adenylyl-[sulfur-carrier protein] + Diphosphate (R07459, EC 2.7.7.73). Catalysed by sulfur carrier protein ThiS adenylyltransferase: A0259_01550.
2. Adenylyl-[sulfur-carrier protein] => Thiocarboxy-[sulfur-carrier protein]. [Enzyme]-S-sulfanylcysteine + Adenylyl-[sulfur-carrier protein] + Reduced acceptor <=> AMP + Thiocarboxy-[sulfur-carrier protein] + [Enzyme]-cysteine + Acceptor (R07461, EC 2.8.1.4). Catalysed by tRNA uracil 4-sulfurtransferase: A0259_05760.
3. New starting compound: L-Tyrosine => Iminoglycine. L-Tyrosine + S-Adenosyl-L-methionine + Reduced acceptor <=> Iminoglycine + 4-Cresol + 5'-Deoxyadenosine + L-Methionine + Acceptor (R10246, EC 4.1.99.19). Catalysed by 2-iminoacetate synthase: thiH (A0259_01535).
4. 1-Deoxy-D-xylulose 5-phosphate + Iminoglycine + Thiocarboxy-[sulfur-carrier protein] => 2-[(2R,5Z)-2-Carboxy-4-methylthiazol-5(2H)-ylidene]ethyl phosphate. 1-Deoxy-D-xylulose 5-phosphate + Iminoglycine + Thiocarboxy-[sulfur-carrier protein] <=> 2-[(2R,5Z)-2-Carboxy-4-methylthiazol-5(2H)-ylidene]ethyl phosphate + Sulfur-carrier protein + 2 H2O (R10247, EC 2.8.1.10). Catalysed by thiazole synthase: A0259_01540.
5. 2-[(2R,5Z)-2-Carboxy-4-methylthiazol-5(2H)-ylidene]ethyl phosphate => 2-(2-Carboxy-4-methylthiazol-5-yl)ethyl phosphate. Reaction R09977. No gene is listed for this step.
6. New starting compound: Aminoimidazole ribotide => 4-Amino-2-methyl-5-(phosphooxymethyl)pyrimidine. Aminoimidazole ribotide + S-Adenosyl-L-methionine <=> 4-Amino-2-methyl-5-(phosphooxymethyl)pyrimidine + 5'-Deoxyadenosine + L-Methionine + Formate + CO (R03472, EC 4.1.99.17). Catalysed by phosphomethylpyrimidine synthase: A0259_01560.
7. 4-Amino-2-methyl-5-(phosphooxymethyl)pyrimidine => 4-Amino-5-hydroxymethyl-2-methylpyrimidine diphosphate. ATP + 4-Amino-2-methyl-5-(phosphooxymethyl)pyrimidine <=> ADP + 4-Amino-5-hydroxymethyl-2-methylpyrimidine diphosphate (R04509, EC 2.7.4.7). Catalysed by hydroxymethylpyrimidine/phosphomethylpyrimidine kinase: A0259_14335.
8. 4-Amino-5-hydroxymethyl-2-methylpyrimidine diphosphate + 2-(2-Carboxy-4-methylthiazol-5-yl)ethyl phosphate => Thiamin monophosphate. 4-Amino-5-hydroxymethyl-2-methylpyrimidine diphosphate + 2-(2-Carboxy-4-methylthiazol-5-yl)ethyl phosphate <=> Thiamin monophosphate + Diphosphate + CO2 (R10712, EC 2.5.1.3). Catalysed by thiamine-phosphate pyrophosphorylase: A0259_01555.
9. Thiamin monophosphate => Thiamin diphosphate. ATP + Thiamin monophosphate <=> ADP + Thiamin diphosphate (R00617, EC 2.7.4.16). Catalysed by thiamine-monophosphate kinase: A0259_05730.

Thiamine salvage pathway, HMP/HET => TMP (module M00899, complete in this genome)
1. 5-(2-Hydroxyethyl)-4-methylthiazole => 4-Methyl-5-(2-phosphooxyethyl)thiazole. ATP + 5-(2-Hydroxyethyl)-4-methylthiazole <=> ADP + 4-Methyl-5-(2-phosphooxyethyl)thiazole (R04448, EC 2.7.1.50). Catalysed by hydroxyethylthiazole kinase: A0259_14340.
2. New starting compound: 4-Amino-5-hydroxymethyl-2-methylpyrimidine => 4-Amino-2-methyl-5-(phosphooxymethyl)pyrimidine. ATP + 4-Amino-5-hydroxymethyl-2-methylpyrimidine <=> ADP + 4-Amino-2-methyl-5-(phosphooxymethyl)pyrimidine (R03471, EC 2.7.1.49). Catalysed by hydroxymethylpyrimidine/phosphomethylpyrimidine kinase: A0259_14335.
3. 4-Amino-2-methyl-5-(phosphooxymethyl)pyrimidine => 4-Amino-5-hydroxymethyl-2-methylpyrimidine diphosphate. Reaction R04509 (A0259_14335), as in step 7 of module M00127.
4. 4-Amino-5-hydroxymethyl-2-methylpyrimidine diphosphate + 4-Methyl-5-(2-phosphooxyethyl)thiazole => Thiamin monophosphate. 4-Amino-5-hydroxymethyl-2-methylpyrimidine diphosphate + 4-Methyl-5-(2-phosphooxyethyl)thiazole <=> Diphosphate + Thiamin monophosphate (R03223, EC 2.5.1.3). Catalysed by thiamine-phosphate pyrophosphorylase: A0259_01555.

Further reactions
* Thiamin monophosphate => Thiamine. Thiamin monophosphate + H2O <=> Thiamine + Orthophosphate (R02135, EC 3.1.3.1, 3.1.3.100). Catalysed by alkaline phosphatase: A0259_05550; ribosome biogenesis GTPase / thiamine phosphate phosphatase: A0259_02445.
* Thiamin diphosphate => Thiamin monophosphate. Thiamin diphosphate + H2O <=> Thiamin monophosphate + Orthophosphate (R00615, EC 3.6.1.-). Catalysed by ribosome biogenesis GTPase / thiamine phosphate phosphatase: A0259_02445.
* Thiamin diphosphate => Thiamin triphosphate. Thiamin diphosphate + ADP <=> Thiamin triphosphate + AMP (R11319, EC 2.7.4.3). Catalysed by adenylate kinase: adk (A0259_06045).
* Thiamine => Thiamin monophosphate. ATP + Thiamine <=> ADP + Thiamin monophosphate (R02134, EC 2.7.1.89). Catalysed by thiamine kinase: thiK (A0259_09670).
* D-Glyceraldehyde 3-phosphate + Pyruvate => 1-Deoxy-D-xylulose 5-phosphate. Pyruvate + D-Glyceraldehyde 3-phosphate <=> 1-Deoxy-D-xylulose 5-phosphate + CO2 (R05636, EC 2.2.1.7). Catalysed by 1-deoxy-D-xylulose-5-phosphate synthase: A0259_05745.
* [Enzyme]-cysteine + L-Cysteine => [Enzyme]-S-sulfanylcysteine. [Enzyme]-cysteine + L-Cysteine <=> [Enzyme]-S-sulfanylcysteine + L-Alanine (R07460, EC 2.8.1.7). Catalysed by cysteine desulfurase: A0259_16375.

Modules complete in this genome
* Thiamine biosynthesis, prokaryotes, AIR (+ DXP/tyrosine) => TMP/TPP (M00127)
* Thiamine salvage pathway, HMP/HET => TMP (M00899)
